One subsystem of 2528037.3 (emmamglass/ProbioticsAndWomensHealth), a genome-scale metabolic model of Eikenella exigua: 10 reactions and 4 genes.
The model file names no subsystems; reactions are grouped by the subsystem or pathway that their identifiers have in BiGG, VMH, KEGG or MetaCyc, so a group may be only a fragment of its pathway.
Gene identifiers with a prefix, such as suam:BOO69_19420, appear to be sequence matches in KEGG and can belong to other species.

reaction | equation | compartment | EC | gene rule | PMID
S-Adenosyl-L-Methionine:Demethylspheroidene O-Methyltransferase | 3,4-Dehydrorhodopin + S-Adenosyl-L-methionine ⇌ Anhydrorhodovibrin + S-Adenosyl-homocysteine + H+ | cytosol | 2.1.1.-, 2.1.1.210 | suam:BOO69_19420 | -
S-Adenosyl-L-Methionine:Demethylspheroidene O-Methyltransferase | Hydroxyspirilloxanthin + S-Adenosyl-L-methionine ⇌ Spirilloxanthin + S-Adenosyl-homocysteine + H+ | cytosol | 2.1.1.-, 2.1.1.210 | suam:BOO69_19420 | -
S-Adenosyl-L-Methionine:Demethylspheroidene O-Methyltransferase | Rhodopin + S-Adenosyl-L-methionine ⇌ 3,4-Dihydroanhydrorhodovibrin + S-Adenosyl-homocysteine + H+ | cytosol | 2.1.1.210 | suam:BOO69_19420 | -
S-Adenosyl-L-Methionine:Demethylspheroidene O-Methyltransferase | 3',4'-Dihydrorhodovibrin + S-Adenosyl-L-methionine ⇌ 3,4,3',4'-Tetrahydrospirilloxanthin + S-Adenosyl-homocysteine + H+ | cytosol | 2.1.1.210 | suam:BOO69_19420 | -
S-Adenosyl-L-Methionine:Demethylspheroidene O-Methyltransferase | Demethylspheroidene + S-Adenosyl-L-methionine ⇌ Spheroidene + S-Adenosyl-homocysteine + H+ | cytosol | 2.1.1.210 | suam:BOO69_19420 | -
Prephytoene-Diphosphate Synthase | 2 Geranylgeranyl diphosphate → PPi + H+ + Prephytoene diphosphate | cytosol | 2.5.1.32, 2.5.1.99 | azo:azo1883 or eex:EZJ17_01770 | -
Prephytoene-Diphosphate Synthase | Prephytoene diphosphate ⇌ PPi + H+ + 15-cis-Phytoene | cytosol | 2.5.1.32 | azo:azo1883 or eex:EZJ17_01770 | -
15-cis-phytoene:plastoquinone oxidoreductase | 15-cis-Phytoene + Plastoquinone ⇌ (15Z,9'Z)-di-cis-phytofluene + Plastoquinol | cytosol | 1.3.5.5 | sva:SVA_2656 | -
15,9'-dicis-phytofluene:plastoquinone oxidoreductase | Plastoquinone + (15Z,9'Z)-di-cis-phytofluene ⇌ Plastoquinol + (6E,10Z,12E,14E,16Z,18E,20E,22Z,26E)-2,6,10,14,19,23,27,31-octamethyldotriaconta-2,6,10,12,14,16,18,20,22,26,30-undecaene | cytosol | 1.3.5.5 | sva:SVA_2656 | -
PSase | Prephytoene diphosphate ⇌ Phytoene + PPi + H+ | cytosol | 2.5.1.32 | azo:azo1883 or eex:EZJ17_01770 | -

Subsystem: Carotenoid biosynthesis